Organism: Halothiobacillus neapolitanus c2, genome GCF_000024765.1 (Gammaproteobacteria); 8 of 46 orthologous groups of one pathway present.

- Cas3, CRISPR-Cas type I system-associated endonuclease/helicase Cas3 (COG1203): HNEAP_RS04190 (WP_012823708.1, 753 aa)
- Cas2, CRISPR/Cas system-associated endoribonuclease Cas2 (COG1343): HNEAP_RS04150 (WP_012823700.1, 96 aa)
- Cas4, CRISPR/Cas system-associated exonuclease Cas4, RecB family (COG1468): HNEAP_RS04170 (WP_012823704.1, 206 aa)
- Cas1, CRISPR-Cas system-associated integrase Cas1 (COG1518): HNEAP_RS04155 (WP_012823701.1, 344 aa)
- Cas5, CRISPR/Cas system-associated protein Cas5, RAMP superfamily (COG1688): HNEAP_RS04185 (WP_012823707.1, 221 aa)
- Csa3, CRISPR-associated protein Csa3, CARF domain (COG3415): HNEAP_RS02050 (WP_041600331.1, 360 aa)
- Cas7, CRISPR-Cas system type I effector complex subunit Cas7,  RAMP superfamily (COG3649): HNEAP_RS04175 (WP_012823705.1, 291 aa)
- Cas8c, CRISPR-Cas system type I-C effector complex large subunit Cas8c (COG5941): HNEAP_RS04180 (WP_012823706.1, 578 aa)
Not found in this genome: Csm5 (COG1332), Cmr4 (COG1336), Csm3 (COG1337), Cas10 (COG1353), Cmr1 (COG1367), Csm2 (COG1421), Csx1 (COG1517), Csm4 (COG1567), Cas6 (COG1583), Cmr6 (COG1604), Cmr3 (COG1769), Cas7 (COG1857), Cas3 (COG2254), Cmr5 (COG3337), Cas9 (COG3513), Csm6 (COG4006), Cas4 (COG4343), Cas6a (COG5551), Cas10d (COG5930), Cas12a (COG5931), Cas3f (COG5932), Cas5f (COG5933), Cas6e (COG5934), Cas6f (COG5935), Cas7f (COG5936), Cas8a4 (COG5937), Cas8b1 (COG5938), Cas8b2 (COG5939), Cas8b3 (COG5940), Cas8e (COG5942), Cas8f (COG5943), Cas8g1 (COG5944), Csb1gr7 (COG5945), Csb5gr5 (COG5946), Csc1gr5 (COG5947), Csc2gr7 (COG5948), Cse2gr11 (COG5949), Csx10gr5 (COG5950)

Pathway or system: CRISPR-Cas system.
